Organism: Trinickia terrae. Proteins placed by automatic annotation (unreviewed entries).

Member: 3-deoxy-8-phosphooctulonate synthase (EC 2.5.1.55). Genes: kdsA (FAZ69_26395, A0A4U1HMT3)
  D-arabinose 5-phosphate + phosphoenolpyruvate + H2O = 3-deoxy-alpha-D-manno-2-octulosonate-8-phosphate + phosphate [RHEA:14053]

Pathway: lipopolysaccharide biosynthesis (bacterial outer membrane biogenesis) in Trinickia terrae.
